altered Notch signaling pathway involving the macromolecules modifying the main players
Ictidomys tridecemlineatus, Rat Genome Database Pathway Ontology annotations

An altered Notch signaling pathway due to mutation(s) in the enzymes, macromolecules that act upon the main players. They include proteases, elements of the proteo- and glucosaminoglycan metabolic pathways, ubiquitin ligases, other proteins that modulate availability, sensitivity, endocytosis of ligands/receptors.

Identifier: PW:0000341
Parent terms: is a altered Notch signaling pathway
Evidence codes: ISO sequence orthology

Genes annotated directly (2):
- Numb (NUMB endocytic adaptor protein): ISO PMID:15492044
- Psen2 (presenilin 2): ISO PMID:16474849
